Parabacteroides distasonis BFG-244

Carbohydrate-active enzymes of this genome, by CAZy family (locus or protein name [GenBank protein]).
Taxonomy ID: 823
Lineage: cellular organisms; Bacteria; Pseudomonadati; FCB group; Bacteroidota/Chlorobiota group; Bacteroidota; Bacteroidia; Bacteroidales; Tannerellaceae; Parabacteroides
Glycoside Hydrolases (GH) in 109 proteins; GlycosylTransferases (GT) in 89 proteins; Polysaccharide Lyases (PL) in 2 proteins; Carbohydrate Esterases (CE) in 8 proteins; Carbohydrate-Binding Modules (CBM) in 16 proteins

GH2 (7): NXW01_09775 [UVP04683.1]; NXW01_01115 [UVP03042.1]; NXW01_02350 [UVP03277.1]; NXW01_08355 [UVP04416.1]; NXW01_16615 [UVP02082.1]; NXW01_04925 [UVP03765.1]; NXW01_15085 [UVP01803.1]
GH3 (9): NXW01_15090 [UVP01804.1]; NXW01_11355 [UVP01101.1]; NXW01_06680 (fragment) [UVP04102.1]; NXW01_14910 (BglX) [UVP01768.1]; NXW01_06685 (fragment) [UVP04103.1]; NXW01_14905 (BglX) [UVP01767.1]; NXW01_05900 [UVP03951.1]; NXW01_00585 (BglX) [UVP02940.1]; NXW01_11820 [UVP01193.1]
GH13 (5): NXW01_03300 (PulA) [UVP03459.1]; NXW01_05200 [UVP03818.1]; NXW01_05195 [UVP03817.1]; NXW01_18595 [UVP02452.1]; NXW01_17415 [UVP02236.1]
GH15 (1): NXW01_19575 [UVP02633.1]
GH16 (1): NXW01_14870 [UVP01760.1]
GH20 (6): NXW01_14395 [UVP01670.1]; NXW01_00090 [UVP02850.1]; NXW01_03275 [UVP03455.1]; NXW01_06155 [UVP03999.1]; NXW01_02330 [UVP03273.1]; NXW01_12300 [UVP01280.1]
GH23 (2): NXW01_05425 [UVP03863.1]; NXW01_04675 [UVP03720.1]
GH23+CBM50+CBM50 (1): NXW01_12410 [UVP01301.1]
GH24 (3): NXW01_20240 [UVP02754.1]; NXW01_16395 [UVP02045.1]; NXW01_19075 [UVP02537.1]
GH26 (1): NXW01_00140 [UVP02860.1]
GH29 (1): NXW01_13365 [UVP01482.1]
GH30 (2): NXW01_18650 [UVP02462.1]; NXW01_07585 [UVP04271.1]
GH31 (2): NXW01_17420 [UVP02237.1]; NXW01_15080 [UVP01802.1]
GH32 (1): NXW01_16310 [UVP02029.1]
GH35 (1): NXW01_01875 [UVP03186.1]
GH36 (2): NXW01_00280 [UVP02887.1]; NXW01_00960 [UVP03012.1]
GH38 (1): NXW01_08285 [UVP04402.1]
GH43 (5): NXW01_14915 [UVP01769.1]; NXW01_14895 [UVP01765.1]; NXW01_02790 [UVP03361.1]; NXW01_07405 [UVP04236.1]; NXW01_11675 [UVP01164.1]
GH43+CBM91 (1): NXW01_10770 [UVP00992.1]
GH51 (3): NXW01_06165 [UVP04001.1]; NXW01_09585 [UVP04646.1]; NXW01_01640 [UVP03141.1]
GH57 (1): NXW01_08455 [UVP04434.1]
GH63 (1): NXW01_15465 [UVP01875.1]
GH73 (2): NXW01_01895 [UVP03189.1]; NXW01_03025 [UVP03406.1]
GH73+CBM50 (1): NXW01_10395 [UVP04799.1]
GH76 (1): NXW01_06995 [UVP04161.1]
GH78 (5): NXW01_15255 [UVP01836.1]; NXW01_06875 [UVP04137.1]; NXW01_02890 [UVP03380.1]; NXW01_11750 [UVP01179.1]; NXW01_02895 [UVP03381.1]
GH84 (1): NXW01_04090 [UVP03609.1]
GH92 (13): NXW01_06760 [UVP04116.1]; NXW01_15280 [UVP01840.1]; NXW01_13325 [UVP01479.1]; NXW01_15260 [UVP01837.1]; NXW01_11325 [UVP01095.1]; NXW01_06700 [UVP04106.1]; NXW01_16645 [UVP02088.1]; NXW01_06710 [UVP04108.1]; NXW01_06705 [UVP04107.1]; NXW01_07430 [UVP04241.1]; NXW01_10790 [UVP00995.1]; NXW01_15275 [UVP01839.1]; NXW01_03280 [UVP03456.1]
GH95 (1): NXW01_11795 [UVP01188.1]
GH97 (3): NXW01_15205 (fragment) [UVP01826.1]; NXW01_14050 [UVP01608.1]; NXW01_01415 [UVP03100.1]
GH109 (1): NXW01_05640 [UVP03902.1]
GH110 (1): NXW01_13840 [UVP01573.1]
GH123 (2): NXW01_11815 [UVP01192.1]; NXW01_07055 [UVP04173.1]
GH125 (1): NXW01_07625 [UVP04274.1]
GH127 (1): NXW01_16115 [UVP01994.1]
GH130 (3): NXW01_00135 [UVP02859.1]; NXW01_15265 [UVP01838.1]; NXW01_03120 [UVP03424.1]
GH133 (1): NXW01_08465 [UVP04436.1]
GH140 (1): NXW01_12025 [UVP01226.1]
GH142 (1): NXW01_16120 [UVP01995.1]
GH144 (2): NXW01_14900 [UVP01766.1]; NXW01_14890 [UVP01764.1]
GH171 (1): NXW01_18300 [UVP02399.1]
GH172 (1): NXW01_12020 [UVP01225.1]
GH177 (1): NXW01_18945 [UVP02514.1]
GHnc (2): NXW01_12030 [UVP01227.1]; NXW01_15835 [UVP01942.1]
GT1 (2): NXW01_15595 [UVP01898.1]; NXW01_18560 [UVP02445.1]
GT2 (30): NXW01_13555 [UVP01519.1]; NXW01_09105 [UVP04553.1]; NXW01_02985 [UVP03398.1]; NXW01_05575 [UVP03891.1]; NXW01_20590 [UVP02816.1]; NXW01_05560 [UVP03888.1]; NXW01_06510 [UVP04068.1]; NXW01_03020 [UVP03405.1]; NXW01_00515 [UVP02932.1]; NXW01_14300 [UVP01653.1]; NXW01_14315 (fragment) [UVP01656.1]; NXW01_18010 [UVP02347.1]; NXW01_00070 [UVP02846.1]; NXW01_06885 [UVP04139.1]; NXW01_02760 (fragment) [UVP03356.1]; NXW01_13600 [UVP01527.1]; NXW01_02445 [UVP03296.1]; NXW01_03095 [UVP03420.1]; NXW01_13715 [UVP01548.1]; NXW01_08635 [UVP04467.1]; NXW01_02730 [UVP03351.1]; NXW01_09080 [UVP04548.1]; NXW01_07940 [UVP04334.1]; NXW01_02295 [UVP03267.1]; NXW01_03060 [UVP03413.1]; NXW01_07955 [UVP04337.1]; NXW01_14795 [UVP01746.1]; NXW01_03015 [UVP03404.1]; NXW01_01540 [UVP03124.1]; NXW01_01755 [UVP03162.1]
GT3 (1): NXW01_09925 [UVP04711.1]
GT4 (26): NXW01_01550 [UVP03126.1]; NXW01_18895 [UVP02505.1]; NXW01_03090 [UVP03419.1]; NXW01_00915 [UVP03003.1]; NXW01_05580 [UVP03892.1]; NXW01_15400 (fragment) [UVP04883.1]; NXW01_07960 [UVP04338.1]; NXW01_14295 (fragment) [UVP04878.1]; NXW01_17895 [UVP02325.1]; NXW01_13565 [UVP04873.1]; NXW01_15395 (fragment) [UVP01862.1]; NXW01_05585 [UVP03893.1]; NXW01_09095 [UVP04551.1]; NXW01_13570 [UVP01521.1]; NXW01_02120 [UVP03232.1]; NXW01_06495 [UVP04065.1]; NXW01_01580 [UVP03132.1]; NXW01_13730 [UVP01551.1]; NXW01_05570 [UVP03890.1]; NXW01_02115 [UVP03231.1]; NXW01_02405 [UVP03288.1]; NXW01_08460 [UVP04435.1]; NXW01_02390 (fragment) [UVP03285.1]; NXW01_05540 (fragment) [UVP03884.1]; NXW01_13735 [UVP01552.1]; NXW01_13545 [UVP01517.1]
GT5 (1): NXW01_08445 (fragment) [UVP04432.1]
GT9 (1): NXW01_13750 [UVP01555.1]
GT11 (1): NXW01_17900 [UVP02326.1]
GT19 (1): NXW01_12800 (LpxB) [UVP01376.1]
GT26 (1): NXW01_05590 [UVP03894.1]
GT28 (1): NXW01_12130 (MurG) [UVP01246.1]
GT30 (1): NXW01_11100 [UVP01052.1]
GT32 (3): NXW01_03065 [UVP03414.1]; NXW01_15355 [UVP01854.1]; NXW01_06500 [UVP04066.1]
GT35 (1): NXW01_09930 (GlgP) [UVP04712.1]
GT51 (4): NXW01_05190 (PbpC) [UVP03816.1]; NXW01_01380 (MtgA) [UVP03093.1]; NXW01_08980 [UVP04530.1]; NXW01_04540 [UVP03693.1]
GT119 (2): NXW01_12135 [UVP01247.1]; NXW01_09295 (RodA) [UVP04588.1]
GT121 (1): NXW01_16890 [UVP02135.1]
GT122 (1): NXW01_06505 [UVP04067.1]
GT128 (1): NXW01_02125 (fragment) [UVP03233.1]
GT129 (1): NXW01_09100 [UVP04552.1]
GTnc (7): NXW01_02180 [UVP03244.1]; NXW01_03080 [UVP03417.1]; NXW01_02185 [UVP03245.1]; NXW01_01555 [UVP03127.1]; NXW01_10020 [UVP04728.1]; NXW01_18865 [UVP02500.1]; NXW01_03010 [UVP03403.1]
GTnc+GT32 (1): NXW01_14260 [UVP01646.1]
PL8 (1): NXW01_02720 [UVP03349.1]
PL12 (1): NXW01_01565 [UVP03129.1]
CE4 (1): NXW01_14955 [UVP01777.1]
CE7 (1): NXW01_04245 [UVP03640.1]
CE9 (3): NXW01_08320 (NagA) [UVP04409.1]; NXW01_15320 (NagA) [UVP01847.1]; NXW01_08325 (NagA) [UVP04410.1]
CE11 (1): NXW01_10420 [UVP04804.1]
CE20 (2): NXW01_00120 [UVP02856.1]; NXW01_14400 [UVP01671.1]
CBM20+CBMnc+GH77 (1): NXW01_00015 [UVP02837.1]
CBM32+GH2 (1): NXW01_14700 [UVP01728.1]
CBM48+GH13 (1): NXW01_07265 [UVP04209.1]
CBM50+CBM50 (1): NXW01_13160 [UVP01446.1]
CBM50+CBM50+CBM50 (1): NXW01_05435 [UVP03865.1]
CBM51 (2): NXW01_06230 [UVP04013.1]; NXW01_12010 [UVP01223.1]
CBM62 (2): NXW01_16935 [UVP02144.1]; NXW01_15130 [UVP01812.1]
CBM67+GH78 (2): NXW01_02900 [UVP03382.1]; NXW01_08870 [UVP04509.1]
CBM93+GH33 (1): NXW01_14390 [UVP01669.1]